Organism: Populus alba x Populus glandulosa

Ligands in cell-cell communication lists:
1. Pag.A08G001129.2.v3.1: listed by PlantPhoneDB; from orthologs
2. Pag.A08G001129.3.v3.1: listed by PlantPhoneDB; from orthologs
3. Pag.B08G001074.4.v3.1: listed by PlantPhoneDB; from orthologs

Receptor: Pag.A01G001328.1.v3.1